Pathway: Vancomycin resistance - Streptomyces tubbatahanensis
KEGG pathway stub01502
Organism: Streptomyces tubbatahanensis (Prokaryotes > Bacteria > Actinomycetota > Streptomyces)
The steps and any description are KEGG's general ones. This genome's genes are matched to them by orthology.
Class: Human Diseases > Drug resistance: antimicrobial

Genes
* MMF93_04235: M15 family metallopeptidase [K08641; EC 3.4.13.22]
* MMF93_24275: D-alanine--D-alanine ligase [K01921; EC 6.3.2.4]
* alr (MMF93_19960): alanine racemase [K01775; EC 5.1.1.1]
* murF (MMF93_08545): UDP-N-acetylmuramoyl-tripeptide--D-alanyl-D-alanine ligase [K01929; EC 6.3.2.10]
* mraY (MMF93_08540): phospho-N-acetylmuramoyl-pentapeptide-transferase [K01000; EC 2.7.8.13]
* MMF93_23250: UDP-N-acetylglucosamine--N-acetylmuramyl-(pentapeptide) pyrophosphoryl-undecaprenol N-acetylglucosamine transferase [K02563; EC 2.4.1.227]
* murG (MMF93_08525): undecaprenyldiphospho-muramoylpentapeptide beta-N-acetylglucosaminyltransferase [K02563; EC 2.4.1.227]
* MMF93_09455: endonuclease/exonuclease/phosphatase family protein [K18353]
